CTP biosynthesis via de novo pathway in Lusitaniella coriacea LEGE 07157

Class: Pyrimidine metabolism. Proteins placed by automatic annotation (unreviewed entries).

Sub-pathway: UDP from UMP (UMPK route)
Step 1 of 1: UMP kinase (EC 2.7.4.22). Genes: pyrH (IQ249_04790, A0A8J7AX77)
  UMP + ATP = UDP + ADP [RHEA:24400]

Sub-pathway: CTP from UDP
Step 2 of 2: CTP synthase (glutamine hydrolyzing) (EC 6.3.4.2). Genes: pyrG (IQ249_08365, A0A8J7DVP4)
  UTP + L-glutamine + ATP + H2O = CTP + L-glutamate + ADP + phosphate + 2 H(+) [RHEA:26426]
  UTP + NH4(+) + ATP = CTP + ADP + phosphate + 2 H(+) [RHEA:16597]
  L-glutamine + H2O = L-glutamate + NH4(+) [RHEA:15889]
